Organism: Oryza brachyantha
Source: MapMan bin assignment (PLAZA 5.0)

Genes assigned to this bin (6):
LOC102717146, LOC102714869, LOC102719500, OB05G15920, LOC102703721, OB01G39510

MapMan bin: Chromatin organisation > post-translational histone modification > histone phosphorylation > protein kinase (MLK)
Identifier: 12.3.5.2
Parent bin: Chromatin organisation > post-translational histone modification > histone phosphorylation
